Tfdp2
Organism: Mus musculus (translated from human by orthology)
Identifier: A0A087WPU8

Regulation collected from pathway and interaction resources:
1. Cdkn1a (Cyclin-dependent kinase inhibitor 1) acts on Tfdp2 [ACSN; PMID 10385618, 10498883, 12006580, 9736735]
2. Cdkn1b (Cyclin-dependent kinase inhibitor 1B) acts on Tfdp2 [ACSN; PMID 10385618, 10498883, 12006580]
3. Signalling regulators without a cited paper, each activates Tfdp2: Atm, Ccne1, Cdk2, Trim28 [Wang]
4. Ar (Androgen receptor) regulates transcription of Tfdp2 [HTRIdb; PMID 20610535]
5. E2f4 (Transcription factor E2F4) regulates transcription of Tfdp2 [HTRIdb; PMID 17531812]
6. Binding partners, no direction known: E2f3 [HPRD, Wang; PMID 7739537, 8755520]; E2f4 [BioGRID, CancerCellMap, DIP, HINT, HPRD, HuRI, IntAct, Lit-BM-17, NetPath, SPIKE, Wang; PMID 10090723, 8832394, 9144196, 16360038, 33961781, 26186194, 9501179]; E2f6 [HINT, HPRD, HuRI, IntAct, SPIKE, Wang; PMID 26871637, 33961781, 9704927, 9501179, 9689056, 16189514, 21516116, 25416956, 32296183]; Fzd2 [Cui2007, Wang]; Rbl2 [HINT, Wang; PMID 17531812, 33961781]; Ywhae [HPRD, SPIKE; PMID 16482218]